# 3110009E18Rik
Organism: Mus musculus (translated from human by orthology)
Evidence: text mining, prediction, high-throughput screens or automatic expansion of pathway diagrams; not curated as such by hand
Identifier: Q9CRW3
Protein name: UPF0538 protein C2orf76 homolog

Text-mined or predicted regulation:
- Transcription factors without a cited paper, each regulates transcription of 3110009E18Rik: Cebpa, Ctcf, E2f4, Egr1, Ets1, Fos, Foxa1, Gata3, Hnf4a, Mitf, Sox2, Tal1, Tfap2c [PAZAR, DoRothEA confidence D]; Cebpb [ENCODE-proximal]; Srebf1 [ENCODE-proximal, ReMap, DoRothEA confidence D]